MapMan bin: RNA processing > pre-mRNA splicing > spliceosome-associated non-snRNP MOS4-associated complex (MAC) > associated components > component MAC5
Species: Sorghum bicolor
Database: MapMan bin assignment (PLAZA 5.0)
Identifier: 16.2.5.2.1
Parent bin: RNA processing > pre-mRNA splicing > spliceosome-associated non-snRNP MOS4-associated complex (MAC) > associated components

Genes assigned to this bin (2):
- LOC8072573 (zinc finger CCCH domain-containing protein 40)
- LOC8073843 (zinc finger CCCH domain-containing protein 40)
